EMBL GEMs Rhodobacter aestuarii DSM 19945: TCA cycle
Organism: Rhodobacter aestuarii DSM 19945
3 reactions and 3 genes.
The model file names no subsystems; reactions are grouped by the subsystem or pathway that their identifiers have in BiGG, VMH, KEGG or MetaCyc, so a group may be only a fragment of its pathway.

- ATP + Bicarbonate + Pyruvate => ADP + H+ + Oxaloacetate + Phosphate in the cytosol. Pyruvate carboxylase (EC 6.4.1.1), encoded by WP_076484222.1.
- Nicotinamide adenine dinucleotide + Dihydrolipoamide => H+ + Nicotinamide adenine dinucleotide - reduced + Lipoamide in the cytosol. Pyruvate dehydrogenase (dihydrolipoamide dehydrogenase) reversible (EC 1.8.1.4), encoded by WP_076483587.1 or WP_076483677.1.
- 2-Oxoglutarate + H+ + Lipoamide <=> CO2 + S Succinyldihydrolipoamide in the cytosol. Oxoglutarate dehydrogenase (lipoamide) (EC 1.2.4.2), no gene assigned.

Genes: WP_076484222.1, WP_076483587.1, WP_076483677.1